Urea cycle in Thalassiosira pseudonana

Class: Nitrogen metabolism. Proteins placed by automatic annotation (unreviewed entries).

Sub-pathway: L-ornithine and urea from L-arginine
Step 1 of 1: arginase (EC 3.5.3.1). Genes: THAPS_35561 (B5YMM5)
  L-arginine + H2O = urea + L-ornithine [RHEA:20569]
